Organism: Hordeum vulgare
Source: MapMan bin assignment (PLAZA 5.0)

Genes assigned to this bin (4):
Horvu_MOREX_6H01G377100, Horvu_MOREX_6H01G376800, Horvu_MOREX_6H01G229600, Horvu_MOREX_6H01G377200

MapMan bin: Coenzyme metabolism > S-adenosyl methionine (SAM) cycle > S-adenosyl methionine synthetase
Identifier: 7.3.1
Parent bin: Coenzyme metabolism > S-adenosyl methionine (SAM) cycle
